Organism: Peptoniphilus harei ACS-146-V-Sch2b. Proteins placed by automatic annotation (unreviewed entries).

Sub-pathway: UMP from uracil
Step 1 of 1: uracil phosphoribosyltransferase (EC 2.4.2.9). Genes: upp (HMPREF9286_0450, E4KZT1)
  UMP + diphosphate = 5-phospho-alpha-D-ribose 1-diphosphate + uracil [RHEA:13017]

Not placed at a step:
Other members. Genes: HMPREF9286_1749 (E4KYS4)

Pathway: UMP biosynthesis via salvage pathway (pyrimidine metabolism) in Peptoniphilus harei ACS-146-V-Sch2b.
